Organism: Thermus thermophilus HB8. Proteins placed by automatic annotation (unreviewed entries).

Sub-pathway: (4-hydroxyphenyl)pyruvate from prephenate (NAD(+) route)
Step 1 of 1: prephenate dehydrogenase (EC 1.3.1.12). Genes: TTHA0799 (Q5SK53)
  prephenate + NAD(+) = 3-(4-hydroxyphenyl)pyruvate + CO2 + NADH [RHEA:13869]

Pathway: L-tyrosine biosynthesis (amino-acid biosynthesis) in Thermus thermophilus HB8.
